Oxidative phosphorylation in Dyella jiangningensis

Class: Energy metabolism. Proteins placed by automatic annotation (unreviewed entries).

Member: cytochrome-c oxidase (EC 7.1.1.9). Genes: CA260_11530 (A0A328P2U5), CA260_18560 (A0A328P3R9), CA260_03000 (A0A328P3T1)
  4 Fe(II)-[cytochrome c] + O2 + 8 H(+)(in) = 4 Fe(III)-[cytochrome c] + 2 H2O + 4 H(+)(out) [RHEA:11436]
Other members. Genes: CA260_03015 (A0A328P5J5), CA260_11545 (A0A328P6E1)
